Organism: Dioscorea dumetorum
Source: MapMan bin assignment (PLAZA 5.0)

Genes assigned to this bin (2):
- DDU324G0041
- DDU743G0193

MapMan bin: Multi-process regulation > Programmed Cell Death (PCD) system > PCD regulatory protein (CAD1)
Identifier: 27.2.11
Parent bin: Multi-process regulation > Programmed Cell Death (PCD) system
